Organism: Arabidopsis thaliana
Source: MapMan bin assignment (MapMan store resource 532)

Subgroup 1 (9):
- AT1G06840 (Leucine-rich repeat protein kinase family protein)
- AT1G79620 (Leucine-rich repeat protein kinase family protein)
- AT3G53590 (LRR receptor-like Serine/Threonine-kinase)
- AT5G01950 (Leucine-rich repeat protein kinase family protein)
- AT5G37450 (Leucine-rich repeat protein kinase family protein)
- AT5G49750 (Leucine-rich repeat (LRR) family protein)
- AT5G49760 (Leucine-rich repeat protein kinase family protein)
- AT5G49770 (Leucine-rich repeat protein kinase family protein)
- AT5G49780 (Leucine-rich repeat protein kinase family protein)

Subgroup 2 (13):
- AT1G07650 (Leucine-rich repeat transmembrane protein kinase)
- AT1G29720 (Leucine-rich repeat transmembrane protein kinase)
- AT1G29730 (Leucine-rich repeat transmembrane protein kinase)
- AT1G29740 (Leucine-rich repeat transmembrane protein kinase)
- AT1G53420 (Leucine-rich repeat transmembrane protein kinase)
- AT1G53430 (Leucine-rich repeat transmembrane protein kinase)
- AT1G53440 (Leucine-rich repeat transmembrane protein kinase)
- AT1G56120 (Leucine-rich repeat transmembrane protein kinase)
- AT1G56130 (Leucine-rich repeat transmembrane protein kinase)
- AT1G56140 (Leucine-rich repeat transmembrane protein kinase)
- AT1G56145 (Leucine-rich repeat transmembrane protein kinase)
- AT3G14840 (Leucine-rich repeat transmembrane protein kinase)
- RKF1 (receptor-like kinase in flowers 1)

MapMan bin: Protein modification > phosphorylation > TKL protein kinase superfamily > LRR-VIII protein kinase families
Identifier: 18.4.1.8
Parent bin: Protein modification > phosphorylation > TKL protein kinase superfamily
Child terms with annotated genes: Protein modification > phosphorylation > TKL protein kinase superfamily > LRR-VIII protein kinase families > protein kinase (LRR-VIII-1) (9); Protein modification > phosphorylation > TKL protein kinase superfamily > LRR-VIII protein kinase families > protein kinase (LRR-VIII-2) (13)
